A KEGG organism pathway
Organism: Streptomyces genisteinicus (Prokaryotes > Bacteria > Actinomycetota > Streptomyces)
Genes are placed on KEGG's reference pathway by orthology. The organism may not use every step.

Reaction sequence 1 (genes listed for only part of it):
1. D-Glucose 1-phosphate => ADP-glucose. Reaction R00948. No gene is listed for this step.
2. ADP-glucose => Amylose. Reaction R02421. No gene is listed for this step.
3. Amylose <=> Starch (R02110, EC 2.4.1.18). Catalysed by 1,4-alpha-glucan branching enzyme: glgB (IAG43_22215).
4. Starch => Maltodextrin. Starch + n H2O <=> (n+1) Maltodextrin (R11261, EC 3.2.1.68). Catalysed by isoamylase: glgX (IAG43_22355), glgX (IAG43_26190).
5. Maltodextrin <=> 1-alpha-D-[(1->4)-alpha-D-Glucosyl](n-1)-alpha-D-glucopyranoside (R01824, EC 5.4.99.15). Catalysed by (1->4)-alpha-D-glucan 1-alpha-D-glucosylmutase: treY (IAG43_26185).
6. 1-alpha-D-[(1->4)-alpha-D-Glucosyl](n-1)-alpha-D-glucopyranoside => alpha,alpha-Trehalose. 1-alpha-D-[(1->4)-alpha-D-Glucosyl](n-1)-alpha-D-glucopyranoside + H2O <=> alpha,alpha-Trehalose + Maltodextrin (R11256, EC 3.2.1.141). Catalysed by maltooligosyltrehalose trehalohydrolase: treZ (IAG43_26160).

Reaction sequence 2:
1. Starch => D-Glucose 1-phosphate. Starch + Orthophosphate <=> Amylose + D-Glucose 1-phosphate (R02111, EC 2.4.1.1). Catalysed by glycogen phosphorylase: glgP (IAG43_22235); 4-alpha-glucanotransferase: malQ (IAG43_10540).
2. D-Glucose 1-phosphate <=> D-Glucose 6-phosphate (R08639, EC 5.4.2.2). Catalysed by phosphoglucomutase: IAG43_30300.

Further reactions:
  D-Glucose 1-phosphate => UDP-glucose. UTP + D-Glucose 1-phosphate <=> Diphosphate + UDP-glucose (R00289, EC 2.7.7.9). Catalysed by UTP--glucose-1-phosphate uridylyltransferase: galU (IAG43_12995).
  D-Glucose 1-phosphate => CDP-glucose. CTP + D-Glucose 1-phosphate <=> Diphosphate + CDP-glucose (R00956, EC 2.7.7.33). Catalysed by glucose-1-phosphate cytidylyltransferase: IAG43_29250.
  D-Glucose => D-Glucose 6-phosphate. ATP + D-Glucose <=> ADP + D-Glucose 6-phosphate (R00299, EC 2.7.1.2). Catalysed by glucokinase: IAG43_14025, IAG43_25075, IAG43_26895, IAG43_03235, IAG43_03660, IAG43_08025.
  D-Glucose 6-phosphate <=> D-Fructose 6-phosphate (R00771, EC 5.3.1.9). Catalysed by glucose-6-phosphate isomerase: pgi (IAG43_07105).
  UDP-glucose + D-Glucose 6-phosphate => alpha,alpha'-Trehalose 6-phosphate. UDP-glucose + alpha-D-Glucose 6-phosphate <=> UDP + alpha,alpha'-Trehalose 6-phosphate (R02737, EC 2.4.1.15). Catalysed by trehalose 6-phosphate synthase: IAG43_14005.
  alpha,alpha'-Trehalose 6-phosphate => alpha,alpha-Trehalose. alpha,alpha'-Trehalose 6-phosphate + H2O <=> alpha,alpha-Trehalose + Orthophosphate (R02778, EC 3.1.3.12). Catalysed by trehalose 6-phosphate phosphatase: otsB (IAG43_14010).
  alpha,alpha-Trehalose => alpha,alpha'-Trehalose 6-phosphate. alpha,alpha-Trehalose + Protein N(pi)-phospho-L-histidine <=> alpha,alpha'-Trehalose 6-phosphate + Protein histidine (R02780, EC 2.7.1.201). Catalysed by sugar PTS system EIIA component: IAG43_04325.
  alpha-Maltose 1-phosphate => Amylose. alpha-Maltose 1-phosphate + Amylose(n) <=> Orthophosphate + Amylose(n+2) (R09994, EC 2.4.99.16). Catalysed by starch synthase (maltosyl-transferring): IAG43_22230.
  Cellulose => Cellobiose. Cellulose + H2O <=> Cellulose + Cellobiose (R02886, EC 3.2.1.91). Catalysed by cellulose 1,4-beta-cellobiosidase: IAG43_28685.
  Cellobiose => D-Glucose. Cellobiose + H2O <=> 2 D-Glucose (R00306, EC 3.2.1.21). Catalysed by beta-glucosidase: IAG43_22820, IAG43_28810, IAG43_32735; beta-glucosidase: IAG43_25165, IAG43_26165, IAG43_28275, IAG43_31740, IAG43_02780.
  6-Phospho-beta-D-glucosyl-(1,4)-D-glucose => D-Glucose 6-phosphate + D-Glucose. 6-Phospho-beta-D-glucosyl-(1,4)-D-glucose + H2O <=> D-Glucose + D-Glucose 6-phosphate (R00839, EC 3.2.1.86). Catalysed by 6-phospho-beta-glucosidase: IAG43_10585, IAG43_27960.
  Cellulose => Cellodextrin. Cellulose + H2O <=> Cellulose + Cellodextrin (R11307, EC 3.2.1.4). Catalysed by endoglucanase: IAG43_25170, IAG43_25175, IAG43_26460, IAG43_27760, IAG43_28985, IAG43_30360.
  Cellodextrin => Cellobiose + D-Glucose. Cellodextrin + (n-2) H2O <=> (n-2) D-Glucose + Cellobiose (R02887, EC 3.2.1.21). Catalysed by beta-glucosidase: IAG43_22820, IAG43_28810, IAG43_32735; beta-glucosidase: IAG43_25165, IAG43_26165, IAG43_28275, IAG43_31740, IAG43_02780.
  Cellodextrin <=> Cellobiose (R11308, EC 3.2.1.4, 3.2.1.91). Catalysed by endoglucanase: IAG43_25170, IAG43_25175, IAG43_26460, IAG43_27760, IAG43_28985, IAG43_30360; cellulose 1,4-beta-cellobiosidase: IAG43_28685.
  Starch <=> Dextrin + Maltose (R02112, EC 3.2.1.1). Catalysed by alpha-amylase: IAG43_25255; maltose alpha-D-glucosyltransferase / alpha-amylase: treS (IAG43_22225).
  Maltose => D-Glucose. Maltose + H2O <=> 2 D-Glucose (R00028, EC 3.2.1.20). Catalysed by alpha-glucosidase: IAG43_24925, IAG43_25245, IAG43_03010, IAG43_04345.
  Maltose <=> alpha,alpha-Trehalose (R01557, EC 5.4.99.16). Catalysed by maltose alpha-D-glucosyltransferase / alpha-amylase: treS.
  Maltose => Maltose 6'-phosphate. Protein N(pi)-phospho-L-histidine + Maltose <=> Protein histidine + Maltose 6'-phosphate (R04111, EC 2.7.1.208). Catalysed by sugar PTS system EIIA component: IAG43_04325.
  Maltose => D-Glucose + Amylose. Amylose + n D-Glucose <=> n Maltose (R05196, EC 2.4.1.25). Catalysed by 4-alpha-glucanotransferase: malQ.
  Maltose => alpha-Maltose 1-phosphate. ATP + Maltose <=> ADP + alpha-Maltose 1-phosphate (R09945, EC 2.7.1.175). Catalysed by maltokinase: IAG43_22220.
  Dextrin => D-Glucose. Dextrin + H2O <=> D-Glucose + Dextrin (R01791, EC 3.2.1.10). Catalysed by oligo-1,6-glucosidase: IAG43_32390.
  Maltodextrin => Maltose. Maltodextrin + H2O <=> Maltose (R11262, EC 3.2.1.1). Catalysed by alpha-amylase: IAG43_25255; maltose alpha-D-glucosyltransferase / alpha-amylase: treS.
  Sucrose => D-Glucose + D-Fructose. Sucrose + H2O <=> D-Fructose + D-Glucose (R00801, EC 3.2.1.10, 3.2.1.20, 3.2.1.26). Catalysed by oligo-1,6-glucosidase: IAG43_32390; alpha-glucosidase: IAG43_24925, IAG43_25245, IAG43_03010, IAG43_04345; beta-fructofuranosidase: IAG43_25810, IAG43_25835.
  D-Fructose => D-Fructose 6-phosphate. ATP + D-Fructose <=> ADP + D-Fructose 6-phosphate (R00760, EC 2.7.1.4). Catalysed by fructokinase: IAG43_25805, IAG43_07165.
  Sucrose 6-phosphate => D-Fructose + D-Glucose 6-phosphate. Sucrose 6-phosphate + H2O <=> D-Fructose + D-Glucose 6-phosphate (R03921, EC 3.2.1.26). Catalysed by beta-fructofuranosidase: IAG43_25810, IAG43_25835.
  Isomaltose => D-Glucose. Isomaltose + H2O <=> alpha-D-Glucose + D-Glucose (R01718, EC 3.2.1.10). Catalysed by oligo-1,6-glucosidase: IAG43_32390.
  beta-D-Glucoside => D-Glucose. beta-D-Glucoside + H2O <=> D-Glucose + ROH (R03527, EC 3.2.1.21). Catalysed by beta-glucosidase: IAG43_22820, IAG43_28810, IAG43_32735; beta-glucosidase: IAG43_25165, IAG43_26165, IAG43_28275, IAG43_31740, IAG43_02780.

This pathway is Starch and sucrose metabolism - Streptomyces genisteinicus.
KEGG pathway sgj00500
Class: Metabolism > Carbohydrate metabolism
